Organism: Vibrio scophthalmi. Proteins placed by automatic annotation (unreviewed entries).

Member: glucose-6-phosphate isomerase (EC 5.3.1.9). Genes: pgi (VSVS05_00120, A0A1B1NSF0)
  alpha-D-glucose 6-phosphate = beta-D-fructose 6-phosphate [RHEA:11816]
Member: triose-phosphate isomerase (EC 5.3.1.1). Genes: tpiA (VSVS05_00047, A0A1B1NSH2)
  D-glyceraldehyde 3-phosphate = dihydroxyacetone phosphate [RHEA:18585]
Member: phosphoenolpyruvate carboxykinase (ATP) (EC 4.1.1.49). Genes: pckA (VSVS05_02723, A0A1B1NK62)
  oxaloacetate + ATP = phosphoenolpyruvate + ADP + CO2 [RHEA:18617]

Pathway: gluconeogenesis (carbohydrate biosynthesis) in Vibrio scophthalmi.
